Organism: Aestuariibaculum marinum. Proteins placed by automatic annotation (unreviewed entries).

Sub-pathway: L-alanine and anthranilate from L-kynurenine
Step 1 of 1: kynureninase (EC 3.7.1.3). Genes: kynU (ICJ85_13600, A0A8J6PZB8)
  3-hydroxy-L-kynurenine + H2O = 3-hydroxyanthranilate + L-alanine + H(+) [RHEA:25143]
  L-kynurenine + H2O = anthranilate + L-alanine + H(+) [RHEA:16813]

Pathway: L-kynurenine degradation (amino-acid degradation) in Aestuariibaculum marinum.
